Urea cycle in Streptococcus constellatus subsp pharyngis SK1060
Subsystem of AGORA2 Streptococcus constellatus subsp pharyngis SK1060, a genome-scale metabolic model of Streptococcus constellatus subsp pharyngis SK1060, version 2.01. It holds 3 reactions and 2 genes.

1. N-acetylglutamate synthase, EC 2.3.1.1
   Acetyl-CoA + L-glutamate -> N-acetyl-L-glutamate(2-) + CoA + H+  (cytosol)
   Genes: 1035184.3.peg.2262

2. L-Glutamate 5-Semialdehyde Dehydratase (Spontaneous)
   L-Glutamate 5-semialdehyde -> 1-Pyrroline-5-carboxylate + H2O + H+  (cytosol)

3. ornithine carbamoyltransferase, EC 2.1.3.3
   Carbamoyl phosphate + Ornithine <-> L-citrulline + H+ + phosphate  (cytosol)
   Genes: g.23362.CDS.687